A KEGG organism pathway
Organism: Drosophila serrata (Eukaryotes > Animals > Insects > Diptera)
Derived from the reference map by orthology, which does not show that the pathway is active here.

Genes
* mtSSB (110188376): single-stranded DNA-binding protein, mitochondrial [K03111]
* rnh1 (110182892): ribonuclease H1 [K03469; EC 3.1.26.4]
* 110186474: replication protein A 70 kDa DNA-binding subunit [K07466]
* PCNA (110177140): proliferating cell nuclear antigen [K04802]
* PCNA2 (110177188): proliferating cell nuclear antigen [K04802]
* Dna2 (110179045): DNA replication ATP-dependent helicase/nuclease DNA2 [K10742; EC 5.6.2.3, 3.1.-.-]
* Fen1 (110178805): LOW QUALITY PROTEIN: flap endonuclease 1 [K04799; EC 3.1.-.-]
* PolA1 (110188554): DNA polymerase alpha catalytic subunit [K02320; EC 2.7.7.7]
* PolA2 (110177380): DNA polymerase alpha subunit B [K02321]
* Prim1 (110190469): DNA primase small subunit [K02684; EC 2.7.7.102]
* Prim2 (110184643): DNA primase large subunit [K02685]
* PolD1 (110189857): DNA polymerase delta catalytic subunit [K02327; EC 2.7.7.7]
* PolD2 (110177576): DNA polymerase delta small subunit [K02328]
* PolD3 (110185969): nucleolin 2 [K03504]
* PolE1 (110190880): DNA polymerase epsilon catalytic subunit A [K02324; EC 2.7.7.7]
* PolE2 (110190528): LOW QUALITY PROTEIN: DNA polymerase epsilon subunit 2 [K02325; EC 2.7.7.7]
* Chrac-14 (110183842): DNA polymerase epsilon subunit 3 [K02326; EC 2.7.7.7]
* PolE4 (110179841): DNA polymerase epsilon subunit 4 [K03506; EC 2.7.7.7]
* Mcm2 (110186373): LOW QUALITY PROTEIN: DNA replication licensing factor Mcm2 [K02540; EC 5.6.2.3]
* Mcm3 (110183500): DNA replication licensing factor Mcm3 [K02541; EC 5.6.2.3]
* dpa (110180038): DNA replication licensing factor MCM4 [K02212; EC 5.6.2.3]
* Mcm5 (110186503): DNA replication licensing factor Mcm5 [K02209; EC 5.6.2.3]
* Mcm6 (110183492): DNA replication licensing factor Mcm6 [K02542; EC 5.6.2.3]
* Mcm7 (110190546): DNA replication licensing factor Mcm7 [K02210; EC 5.6.2.3]
* RPA2 (110187277): LOW QUALITY PROTEIN: replication protein A 32 kDa subunit [K10739]
* RPA3 (110187144): uncharacterized protein LOC110187144 [K10740]
* Gnf1 (110187648): replication factor C subunit 1 [K10754]
* 110181542: replication factor C subunit 2 [K10755]
* RfC4 (110183705): replication factor C subunit 2 [K10755]
* RfC38 (110183145): replication factor C subunit 3 [K10756]
* RfC3 (110183360): replication factor C subunit 5 [K10756]
* 110187554: ribonuclease H2 subunit A [K10743; EC 3.1.26.4]
* 110181806: ribonuclease H2 subunit B isoform X1 [K10744]
* 110177354: uncharacterized protein LOC110177354 [K10745]

This pathway is DNA replication - Drosophila serrata.
KEGG pathway dsr03030
Class: Genetic Information Processing > Replication and repair
